A KEGG organism pathway
Organism: Bacillus aerius (Prokaryotes > Bacteria > Bacilli > Bacillus)
Genes are placed on KEGG's reference pathway by orthology. The organism may not use every step.

[Interactions and regulation (reference wiring, genes placed by orthology)]
- RE735_11625 [cheA] activates RE735_11675 [cheY], RE735_11630 [cheB]/RE735_14875 [cheBR] and RE735_12895 [cheV] by phosphorylation.
- RE735_11630 [cheB]/RE735_14875 [cheBR] activates and inhibits RE735_03225 [mcp] group (RE735_03225 [mcp], RE735_04925 [mcp], RE735_04930 [mcp], RE735_04935 [mcp], RE735_12950 [mcp], RE735_15600 [mcp], RE735_16970 [mcp], RE735_17255 [mcp]) by demethylation.
- RE735_03225 [mcp] group activates the complex of RE735_09060 [cheW]/RE735_11620 [cheW] + RE735_11625 [cheA].
- RE735_11675 [cheY] acts indirectly on the complex of fliY + fliM + fliG.
- RE735_11675 [cheY] dissociates from RE735_11615 [cheC].
- RE735_11615 [cheC] binds RE735_11610 [cheD].
- RE735_11610 [cheD] activates RE735_03225 [mcp] group.
- The complex of fliY + fliM + fliG acts indirectly on the complex of motA + motB.
- RE735_09700 [cheR]/RE735_14875 [cheBR] activates and inhibits RE735_03225 [mcp] group by methylation.
- fliY inhibits RE735_11675 [cheY] by dephosphorylation.
- D-Ribose activates rbsB.

[Genes]
- RE735_03225: methyl-accepting chemotaxis protein [K03406]
- RE735_04925: methyl-accepting chemotaxis protein [K03406]
- RE735_04930: methyl-accepting chemotaxis protein [K03406]
- RE735_04935: methyl-accepting chemotaxis protein [K03406]
- RE735_12950: methyl-accepting chemotaxis protein [K03406]
- RE735_15600: methyl-accepting chemotaxis protein [K03406]
- RE735_16970: methyl-accepting chemotaxis protein [K03406]
- RE735_17255: methyl-accepting chemotaxis protein [K03406]
- rbsB (RE735_02840): ribose ABC transporter substrate-binding protein RbsB [K10439]
- RE735_11625: chemotaxis protein CheA [K03407; EC 2.7.13.3]
- RE735_09060: chemotaxis protein CheW [K03408]
- RE735_11620: chemotaxis protein CheW [K03408]
- RE735_11675: response regulator [K03413]
- RE735_11615: chemotaxis protein CheC [K03410]
- RE735_11630: chemotaxis response regulator protein-glutamate methylesterase [K03412; EC 3.1.1.61, 3.5.1.44]
- RE735_14875: CheR family methyltransferase [K13924; EC 2.1.1.80, 3.1.1.61]
- RE735_12895: chemotaxis protein [K03415]
- RE735_11610: chemotaxis protein CheD [K03411; EC 3.5.1.44]
- RE735_09700: protein-glutamate O-methyltransferase CheR [K00575; EC 2.1.1.80]
- fliG (RE735_11735): flagellar motor switch protein FliG [K02410]
- fliM (RE735_11685): flagellar motor switch protein FliM [K02416]
- fliY (RE735_11680): flagellar motor switch phosphatase FliY [K02417]
- motA (RE735_13065): flagellar motor stator protein MotA [K02556]
- motB (RE735_13070): flagellar motor protein MotB [K02557]

Name of this pathway: Bacterial chemotaxis - Bacillus aerius
KEGG pathway baei02030
Class: Cellular Processes > Cell motility
